Fatty acid biosynthesis in Streptomyces atratus

Class: Lipid metabolism. Proteins placed by automatic annotation (unreviewed entries).

Member: beta-ketoacyl-[acyl-carrier-protein] synthase III (EC 2.3.1.180). Genes: fabH (SAMN02787144_1001652, A0A1K1UNN1), fabH (SAMN02787144_1005176, A0A1K1Z502), fabH (SAMN02787144_101197, A0A1K2CPE3), fabH (SAMN02787144_104521, A0A1K2F9B9)
  malonyl-[ACP] + acetyl-CoA + H(+) = 3-oxobutanoyl-[ACP] + CO2 + CoA [RHEA:12080]
Member: 3-oxoacyl-[acyl-carrier-protein] reductase (EC 1.1.1.100). Genes: SAMN02787144_100122 (A0A1K1TD99)
  a (3R)-hydroxyacyl-[ACP] + NADP(+) = a 3-oxoacyl-[ACP] + NADPH + H(+) [RHEA:17397]
Member: beta-ketoacyl-[acyl-carrier-protein] synthase I (EC 2.3.1.41); beta-ketoacyl-[acyl-carrier-protein] synthase II (EC 2.3.1.179). Genes: SAMN02787144_1001654 (A0A1K1UNS7)
  a fatty acyl-[ACP] + malonyl-[ACP] + H(+) = a 3-oxoacyl-[ACP] + holo-[ACP] + CO2 [RHEA:22836]
  (9Z)-hexadecenoyl-[ACP] + malonyl-[ACP] + H(+) = 3-oxo-(11Z)-octadecenoyl-[ACP] + holo-[ACP] + CO2 [RHEA:55040]
Other members. Genes: acpP (SAMN02787144_1001653, A0A1K1UN30)
